# Drug metabolism - cytochrome P450 - Equus przewalskii (Przewalski's horse)
KEGG pathway epz00982
Organism: Equus przewalskii (Przewalski's horse) (Eukaryotes > Animals > Mammals > Perissodactyla)
Derived from the reference map by orthology, which does not show that the pathway is active here.
Class: Metabolism > Xenobiotics biodegradation and metabolism

## Reactions
Morphine (BAN) => Morphine-3-glucuronide. Morphine + UDP-glucuronate <=> Morphine-3-glucuronide + UDP (R08262, EC 2.4.1.17). Catalysed by glucuronosyltransferase: 103542078, 103542079, 103543749, 103555982, 103557632, 103557633, 103557635, 103557636, 103562723, 103562724, 103562727, 103565309, 103565311, 103567068, UGT1A1 (103567365).
Morphine (BAN) => Morphine-6-glucuronide. Morphine + UDP-glucuronate <=> Morphine-6-glucuronide + UDP (R08263, EC 2.4.1.17). Catalysed by glucuronosyltransferase: 103542078, 103542079, 103543749, 103555982, 103557632, 103557633, 103557635, 103557636, 103562723, 103562724, 103562727, 103565309, 103565311, 103567068, UGT1A1.
Codeine (USP) => Codeine-6-glucuronide. UDP-glucuronate + Codeine <=> UDP + Codeine-6-glucuronide (R08261, EC 2.4.1.17). Catalysed by glucuronosyltransferase: 103542078, 103542079, 103543749, 103555982, 103557632, 103557633, 103557635, 103557636, 103562723, 103562724, 103562727, 103565309, 103565311, 103567068, UGT1A1.
Tamoxifen (INN) => Tamoxifen N-oxide. Tamoxifen + Oxygen + NADPH + H+ <=> Tamoxifen N-oxide + NADP+ + H2O (R08266, EC 1.14.13.8). Catalysed by dimethylaniline monooxygenase (N-oxide forming) / hypotaurine monooxygenase: 103550801, 103554006, FMO2 (103561256), FMO1 (103561257), FMO4 (103561258), FMO5 (103564452).
Aldophosphamide => 4-Glutathionyl cyclophosphamide. Aldophosphamide + Glutathione <=> 4-Glutathionyl cyclophosphamide + H2O (R08280, EC 2.5.1.18). Catalysed by glutathione S-transferase: 103544337, MGST1 (103544485), MGST3 (103547342), GSTO1 (103549793), GSTO2 (103549794), MGST2 (103551021), 103553247, GSTA4 (103553249), GSTM3 (103557534), GSTM4 (103557535), 103557536, 103557537, 103557993, GSTA1 (103557994), 103561728, 103561732, 139073301; prostaglandin-H2 D-isomerase / glutathione transferase: HPGDS (103552392); glutathione S-transferase kappa 1: GSTK1 (103562806); glutathione S-transferase P: 103543521, GSTP1 (103560039).
Aldophosphamide => Alcophosphamide. Aldophosphamide + NADH + H+ <=> Alcophosphamide + NAD+ (R08281, EC 1.1.1.1). Catalysed by S-(hydroxymethyl)glutathione dehydrogenase / alcohol dehydrogenase: ADH5 (103553731); alcohol dehydrogenase 1/7: 103541640, 103567542; alcohol dehydrogenase 6: 103544018; alcohol dehydrogenase 4: ADH4 (103542862), 139082515.
Aldophosphamide => Carboxyphosphamide. Aldophosphamide + NAD+ + H2O <=> Carboxyphosphamide + NADH + H+ (R08282, EC 1.2.1.5). Catalysed by aldehyde dehydrogenase (NAD(P)+): ALDH3A1 (103540930), ALDH3B1 (103543617).
Aldophosphamide => Carboxyphosphamide. Aldophosphamide + NADP+ + H2O <=> Carboxyphosphamide + NADPH + H+ (R08283, EC 1.2.1.5). Catalysed by aldehyde dehydrogenase (NAD(P)+): ALDH3A1, ALDH3B1.
Lidocaine (JP19/USP/INN) => Monoethylglycinexylidide. Lidocaine <=> Monoethylglycinexylidide (R08293, EC 1.14.14.1). Catalysed by cytochrome P450 family 1 subfamily A2: CYP1A2 (103552315).
Lidocaine (JP19/USP/INN) => 3-Hydroxylidocaine. Lidocaine + NADPH + Oxygen + H+ <=> 3-Hydroxylidocaine + NADP+ + H2O (R08294, EC 1.14.14.1). Catalysed by cytochrome P450 family 1 subfamily A2: CYP1A2.
Felbamate (USPINN) => p-Hydroxyfelbamate. Felbamate + NADPH + H+ + Oxygen <=> p-Hydroxyfelbamate + NADP+ + H2O (R08303, EC 1.14.14.-). Catalysed by cytochrome P450 family 2 subfamily E1: CYP2E1 (103556383).
Felbamate (USPINN) => 2-Hydroxyfelbamate. Felbamate + NADPH + H+ + Oxygen <=> 2-Hydroxyfelbamate + NADP+ + H2O (R08304, EC 1.14.14.-). Catalysed by cytochrome P450 family 2 subfamily E1: CYP2E1.
2-Phenyl-1,3-propanediol monocarbamate => 3-Carbamoyl-2-phenylpropionaldehyde. 2-Phenyl-1,3-propanediol monocarbamate + NAD+ <=> 3-Carbamoyl-2-phenylpropionaldehyde + NADH + H+ (R08306, EC 1.1.1.1). Catalysed by S-(hydroxymethyl)glutathione dehydrogenase / alcohol dehydrogenase: ADH5; alcohol dehydrogenase 1/7: 103541640, 103567542; alcohol dehydrogenase 6: 103544018; alcohol dehydrogenase 4: ADH4, 139082515.
3-Carbamoyl-2-phenylpropionaldehyde => 3-Carbamoyl-2-phenylpropionic acid. 3-Carbamoyl-2-phenylpropionaldehyde + NAD+ + H2O <=> 3-Carbamoyl-2-phenylpropionic acid + NADH + H+ (R08307, EC 1.2.1.5). Catalysed by aldehyde dehydrogenase (NAD(P)+): ALDH3A1, ALDH3B1.
4-Hydroxy-5-phenyltetrahydro-1,3-oxazin-2-one => 5-Phenyl-1,3-oxazinane-2,4-dione. 4-Hydroxy-5-phenyltetrahydro-1,3-oxazin-2-one + NAD+ <=> 5-Phenyl-1,3-oxazinane-2,4-dione + NADH + H+ (R08310, EC 1.1.1.1). Catalysed by S-(hydroxymethyl)glutathione dehydrogenase / alcohol dehydrogenase: ADH5; alcohol dehydrogenase 1/7: 103541640, 103567542; alcohol dehydrogenase 6: 103544018; alcohol dehydrogenase 4: ADH4, 139082515.
Didemethylcitalopram => Citalopram aldehyde. Didemethylcitalopram + H2O + Oxygen <=> Citalopram aldehyde + Ammonia + Hydrogen peroxide (R08348, EC 1.4.3.4). Catalysed by monoamine oxidase: MAOA (103540167), MAOB (103565966).
Citalopram aldehyde => Citalopram propionic acid. Citalopram aldehyde + H2O + Oxygen <=> Citalopram propionic acid + Hydrogen peroxide (R08349, EC 1.2.3.1). Catalysed by aldehyde oxidase: AOX1 (103541147), 103544567.
Demethylcitalopram => Citalopram aldehyde. Demethylcitalopram + Oxygen + H2O <=> Citalopram aldehyde + Methylamine + Hydrogen peroxide (R08347, EC 1.4.3.4). Catalysed by monoamine oxidase: MAOA, MAOB.
Citalopram (USP/INN) => Citalopram aldehyde. Citalopram + Oxygen + H2O <=> Citalopram aldehyde + Dimethylamine + Hydrogen peroxide (R08346, EC 1.4.3.4). Catalysed by monoamine oxidase: MAOA, MAOB.

## Compounds on the reference map, across all species
Acrolein; Morphine; Hydroxytamoxifen; Codeine; Chloroacetaldehyde; Carbamazepine; Ifosfamide; Lidocaine; Tamoxifen; Methadone; Valproic acid; Oxcarbazepine; 10-Hydroxycarbazepine; Dihydroxycarbazepine; Carbamazepine-10,11-epoxide; Felbamate; Citalopram; 4-Hydroxycyclophosphamide; 4-Ketocyclophosphamide; Aldophosphamide; Carboxyphosphamide; Phosphoramide mustard; Cyclophosphamide; Levomethadyl acetate; 2,6-Dimethylaniline; 4-Glutathionyl cyclophosphamide; Normorphine; alpha-Hydroxytamoxifen; Tamoxifen N-oxide; N-Desmethyltamoxifen; Endoxifen; N,N-Didesmethyltamoxifen; alpha-Hydroxy-N-desmethyltamoxifen; Dechloroethylcyclophosphamide; Alcophosphamide; Nornitrogen mustard; 4-Hydroxyifosfamide; 4-Ketoifosfamide; 2-Dechloroethylifosfamide; Aldoifosfamide; Carboxyifosfamide; Alcoifosfamide; Isophosphoramide mustard; 3-Hydroxylidocaine; Monoethylglycinexylidide; Glycinexylidide; 4-Hydroxy-2,6-dimethylaniline; 2-Amino-3-methylbenzoate; 3-Hydroxymonoethylglycinexylidide; Norcodeine; Codeine-6-glucuronide; Morphine-6-glucuronide; 2-Hydroxyfelbamate; p-Hydroxyfelbamate; 2-Phenyl-1,3-propanediol monocarbamate; 3-Carbamoyl-2-phenylpropionaldehyde; 3-Carbamoyl-2-phenylpropionic acid; Atropaldehyde; 4-Hydroxy-5-phenyltetrahydro-1,3-oxazin-2-one; 5-Phenyl-1,3-oxazinane-2,4-dione; 2-Hydroxycarbamazepine; 3-Hydroxycarbamazepine; 2,3-Dihydroxycarbamazepine; 2-Hydroxyiminostilbene; 2H-Dibenz[b,f]azepin-2-one; Carbamazepine-o-quinone; Citalopram N-oxide; Demethylcitalopram; Didemethylcitalopram; Citalopram propionic acid; Citalopram aldehyde; Morphine-3-glucuronide; 2-n-Propyl-4-pentenoic acid; 4-Hydroxyvalproic acid; 5-Hydroxyvalproic acid; 3-Hydroxyvalproic acid; 3-Oxovalproic acid; 2-n-Propyl-2-pentenoic acid; 2-n-Propyl-3-pentenoic acid; 2-n-Propyl-4-oxopentanoic acid; 2-Propyl-2,4-pentadienoic acid; 2-Propylsuccinic acid; 2-Propylglutaric acid; 2-Ethylidene-1,5-dimethyl-3,3-diphenylpyrrolidine; 2-Ethyl-5-methyl-3,3-diphenyl-1-pyrroline; L-alpha-Acetyl-N-normethadol; L-alpha-Acetyl-N,N-dinormethadol
